# Cellular respiration > glycolysis > methylglyoxal degradation > hydroxy-acyl-glutathione hydrolase (GLX2)

Organism: Oryza brachyantha
Source: MapMan bin assignment (PLAZA 5.0)

Genes assigned to this bin (2):
- LOC102720776 (hydroxyacylglutathione hydrolase cytoplasmic)
- OB09G23110

Identifier: 2.1.2.2
Parent bin: Cellular respiration > glycolysis > methylglyoxal degradation
